Novobiocin biosynthesis - Parabacteroides sp. CT06
KEGG pathway parc00401
Organism: Parabacteroides sp. CT06 (Prokaryotes > Bacteria > Bacteroidota > Parabacteroides)
Derived from the reference map by orthology, which does not show that the pathway is active here.
Class: Metabolism > Biosynthesis of other secondary metabolites

Reactions
* L-Tyrosine <=> 3-(4-Hydroxyphenyl)pyruvate. L-Tyrosine + 2-Oxoglutarate <=> 3-(4-Hydroxyphenyl)pyruvate + L-Glutamate (R00734, EC 2.6.1.1, 2.6.1.9). Catalysed by aspartate aminotransferase: CI960_00505, CI960_16560; histidinol-phosphate aminotransferase: hisC (CI960_08555).
* Prephenate => 3-(4-Hydroxyphenyl)pyruvate. Prephenate + NAD+ <=> 3-(4-Hydroxyphenyl)pyruvate + CO2 + NADH + H+ (R01728, EC 1.3.1.12). Catalysed by prephenate dehydrogenase: CI960_11090.
